Organism: Kosakonia cowanii JCM 10956 = DSM 18146. Proteins placed by automatic annotation (unreviewed entries).

Sub-pathway: D-ribose 5-phosphate from beta-D-ribopyranose
Step 1 of 2: D-ribose pyranase (EC 5.4.99.62). Genes: rbsD (BWI95_07775, A0A807LEB9)
  beta-D-ribopyranose = beta-D-ribofuranose [RHEA:25432]
Step 2 of 2: ribokinase (EC 2.7.1.15). Genes: rbsK (BWI95_07755, A0A830Z4B7)
  D-ribose + ATP = D-ribose 5-phosphate + ADP + H(+) [RHEA:13697]

Pathway: D-ribose degradation (carbohydrate metabolism) in Kosakonia cowanii JCM 10956 = DSM 18146.
